A KEGG organism pathway
Organism: Polaribacter litorisediminis (Prokaryotes > Bacteria > Bacteroidota > Polaribacter)
The steps and any description are KEGG's general ones. This genome's genes are matched to them by orthology.

## Reaction sequence 1
(1) 5-Phospho-alpha-D-ribose 1-diphosphate + L-Glutamine => 5-Phosphoribosylamine. 5-Phosphoribosylamine + Diphosphate + L-Glutamate <=> L-Glutamine + 5-Phospho-alpha-D-ribose 1-diphosphate + H2O (R01072, EC 2.4.2.14). Catalysed by amidophosphoribosyltransferase: K8354_18005.
(2) 5-Phosphoribosylamine => 5'-Phosphoribosylglycinamide. ATP + 5-Phosphoribosylamine + Glycine <=> ADP + Orthophosphate + 5'-Phosphoribosylglycinamide (R04144, EC 6.3.4.13). Catalysed by phosphoribosylamine---glycine ligase: purD (K8354_18460).
(3) 5'-Phosphoribosylglycinamide => 5'-Phosphoribosyl-N-formylglycinamide. 10-Formyltetrahydrofolate + 5'-Phosphoribosylglycinamide <=> Tetrahydrofolate + 5'-Phosphoribosyl-N-formylglycinamide (R04325, EC 2.1.2.2). Catalysed by phosphoribosylglycinamide formyltransferase 1: K8354_16685.
(4) 5'-Phosphoribosyl-N-formylglycinamide => 2-(Formamido)-N1-(5'-phosphoribosyl)acetamidine. ATP + 5'-Phosphoribosyl-N-formylglycinamide + L-Glutamine + H2O <=> ADP + Orthophosphate + 2-(Formamido)-N1-(5'-phosphoribosyl)acetamidine + L-Glutamate (R04463, EC 6.3.5.3). Catalysed by phosphoribosylformylglycinamidine synthase: purL (K8354_05105).
(5) 2-(Formamido)-N1-(5'-phosphoribosyl)acetamidine => Aminoimidazole ribotide. ATP + 2-(Formamido)-N1-(5'-phosphoribosyl)acetamidine <=> ADP + Orthophosphate + Aminoimidazole ribotide (R04208, EC 6.3.3.1). Catalysed by phosphoribosylformylglycinamidine cyclo-ligase: K8354_02190.
(6) Aminoimidazole ribotide => 5-Carboxyamino-1-(5-phospho-D-ribosyl)imidazole. ATP + Aminoimidazole ribotide + HCO3- <=> ADP + Orthophosphate + 5-Carboxyamino-1-(5-phospho-D-ribosyl)imidazole (R07404, EC 6.3.4.18). Catalysed by 5-(carboxyamino)imidazole ribonucleotide synthase: K8354_13730.
(7) 5-Carboxyamino-1-(5-phospho-D-ribosyl)imidazole <=> 1-(5-Phospho-D-ribosyl)-5-amino-4-imidazolecarboxylate (R07405, EC 5.4.99.18). Catalysed by 5-(carboxyamino)imidazole ribonucleotide mutase: purE (K8354_13735).
(8) 1-(5-Phospho-D-ribosyl)-5-amino-4-imidazolecarboxylate <=> 1-(5'-Phosphoribosyl)-5-amino-4-(N-succinocarboxamide)-imidazole. ATP + 1-(5-Phospho-D-ribosyl)-5-amino-4-imidazolecarboxylate + L-Aspartate <=> ADP + Orthophosphate + 1-(5'-Phosphoribosyl)-5-amino-4-(N-succinocarboxamide)-imidazole (R04591, EC 6.3.2.6). Catalysed by phosphoribosylaminoimidazole-succinocarboxamide synthase: K8354_08930.
(9) 1-(5'-Phosphoribosyl)-5-amino-4-(N-succinocarboxamide)-imidazole <=> 1-(5'-Phosphoribosyl)-5-amino-4-imidazolecarboxamide. 1-(5'-Phosphoribosyl)-5-amino-4-(N-succinocarboxamide)-imidazole <=> Fumarate + 1-(5'-Phosphoribosyl)-5-amino-4-imidazolecarboxamide (R04559, EC 4.3.2.2). Catalysed by adenylosuccinate lyase: purB (K8354_07090).
(10) 1-(5'-Phosphoribosyl)-5-amino-4-imidazolecarboxamide => 1-(5'-Phosphoribosyl)-5-formamido-4-imidazolecarboxamide. 10-Formyltetrahydrofolate + 1-(5'-Phosphoribosyl)-5-amino-4-imidazolecarboxamide <=> Tetrahydrofolate + 1-(5'-Phosphoribosyl)-5-formamido-4-imidazolecarboxamide (R04560, EC 2.1.2.3). Catalysed by phosphoribosylaminoimidazolecarboxamide formyltransferase / IMP cyclohydrolase: purH (K8354_11595).
(11) 1-(5'-Phosphoribosyl)-5-formamido-4-imidazolecarboxamide <=> IMP. IMP + H2O <=> 1-(5'-Phosphoribosyl)-5-formamido-4-imidazolecarboxamide (R01127, EC 3.5.4.10). Catalysed by phosphoribosylaminoimidazolecarboxamide formyltransferase / IMP cyclohydrolase: purH.

## Reaction sequence 2
(1) IMP => Xanthosine 5'-phosphate. IMP + NAD+ + H2O <=> Xanthosine 5'-phosphate + NADH + H+ (R01130, EC 1.1.1.205). Catalysed by IMP dehydrogenase: guaB (K8354_05205).
(2) Xanthosine 5'-phosphate => GMP. ATP + Xanthosine 5'-phosphate + Ammonia <=> AMP + Diphosphate + GMP (R01230, EC 6.3.5.2). Catalysed by GMP synthase (glutamine-hydrolysing): guaA (K8354_09455). Alternatively: ATP + Xanthosine 5'-phosphate + L-Glutamine + H2O <=> AMP + Diphosphate + GMP + L-Glutamate (R01231, EC 6.3.5.2). Catalysed by GMP synthase (glutamine-hydrolysing): guaA.
(3) GMP <=> GDP. ATP + GMP <=> ADP + GDP (R00332, EC 2.7.4.8). Catalysed by guanylate kinase: gmk (K8354_14035).
(4) GDP <=> GTP. ATP + GDP <=> ADP + GTP (R00330, EC 2.7.4.6). Catalysed by nucleoside-diphosphate kinase: K8354_05410.

## Reaction sequence 3
(1) IMP => N6-(1,2-Dicarboxyethyl)-AMP. GTP + IMP + L-Aspartate <=> GDP + Orthophosphate + N6-(1,2-Dicarboxyethyl)-AMP (R01135, EC 6.3.4.4). Catalysed by adenylosuccinate synthase: K8354_05245.
(2) N6-(1,2-Dicarboxyethyl)-AMP => AMP. N6-(1,2-Dicarboxyethyl)-AMP <=> Fumarate + AMP (R01083, EC 4.3.2.2). Catalysed by adenylosuccinate lyase: purB.
(3) AMP <=> ADP. ATP + AMP <=> 2 ADP (R00127, EC 2.7.4.3). Catalysed by adenylate kinase: K8354_12095.
(4) ADP <=> ATP. ATP + NDP <=> ADP + Nucleoside triphosphate (R00331, EC 2.7.4.6). Catalysed by nucleoside-diphosphate kinase: K8354_05410.

## Reaction sequence 4
(1) ADP => dADP. dADP + Thioredoxin disulfide + H2O <=> Thioredoxin + ADP (R02017, EC 1.17.4.1). Catalysed by ribonucleoside-diphosphate reductase alpha chain: K8354_11445; ribonucleoside-diphosphate reductase beta chain: K8354_11450.
(2) dADP <=> dATP. ATP + dADP <=> ADP + dATP (R01137, EC 2.7.4.6). Catalysed by nucleoside-diphosphate kinase: K8354_05410.
(3) New starting compound: GDP => dGDP. dGDP + Thioredoxin disulfide + H2O <=> GDP + Thioredoxin (R02019, EC 1.17.4.1). Catalysed by ribonucleoside-diphosphate reductase alpha chain: K8354_11445; ribonucleoside-diphosphate reductase beta chain: K8354_11450.
(4) dGDP <=> dGTP. ATP + dGDP <=> ADP + dGTP (R01857, EC 2.7.4.6). Catalysed by nucleoside-diphosphate kinase: K8354_05410.
(5) New starting compound: CDP => dCDP. dCDP + Thioredoxin disulfide + H2O <=> Thioredoxin + CDP (R02024, EC 1.17.4.1). Catalysed by ribonucleoside-diphosphate reductase alpha chain: K8354_11445; ribonucleoside-diphosphate reductase beta chain: K8354_11450.
(6) dCDP => dCTP. ATP + dCDP <=> ADP + dCTP (R02326, EC 2.7.4.6). Catalysed by nucleoside-diphosphate kinase: K8354_05410.
(7) New starting compound: UDP => dUDP. dUDP + Thioredoxin disulfide + H2O <=> Thioredoxin + UDP (R02018, EC 1.17.4.1). Catalysed by ribonucleoside-diphosphate reductase alpha chain: K8354_11445; ribonucleoside-diphosphate reductase beta chain: K8354_11450.
(8) dUDP => dUTP. ATP + dUDP <=> ADP + dUTP (R02331, EC 2.7.4.6). Catalysed by nucleoside-diphosphate kinase: K8354_05410.

## Reaction sequence 5 (genes listed for only part of it)
(1) GMP => Guanosine. GMP + H2O <=> Guanosine + Orthophosphate (R01227, EC 3.1.3.5). Catalysed by 5'/3'-nucleotidase: surE (K8354_02420).
(2) Guanosine <=> Guanine. Guanosine + Orthophosphate <=> Guanine + alpha-D-Ribose 1-phosphate (R02147, EC 2.4.2.1). Catalysed by purine-nucleoside phosphorylase: K8354_11855; purine-nucleoside phosphorylase: deoD (K8354_05795).
(3) Guanine => Xanthine. Guanine + H2O <=> Xanthine + Ammonia (R01676, EC 3.5.4.3). Catalysed by guanine deaminase: K8354_08905.
(4) Xanthine => Urate. Reaction R02103 or R02107. No gene is listed for this step.

## Further reactions
  IMP => Inosine. IMP + H2O <=> Inosine + Orthophosphate (R01126, EC 3.1.3.5). Catalysed by 5'/3'-nucleotidase: surE.
  AMP => Adenosine. AMP + H2O <=> Adenosine + Orthophosphate (R00183, EC 3.1.3.5). Catalysed by 5'/3'-nucleotidase: surE.
  Inosine <=> Hypoxanthine. Inosine + Orthophosphate <=> Hypoxanthine + alpha-D-Ribose 1-phosphate (R01863, EC 2.4.2.1). Catalysed by purine-nucleoside phosphorylase: K8354_11855; purine-nucleoside phosphorylase: deoD.
  D-Ribose 5-phosphate => 5-Phospho-alpha-D-ribose 1-diphosphate. ATP + D-Ribose 5-phosphate <=> AMP + 5-Phospho-alpha-D-ribose 1-diphosphate (R01049, EC 2.7.6.1). Catalysed by ribose-phosphate pyrophosphokinase: K8354_14085.
  Adenine => Hypoxanthine. Adenine + H2O <=> Hypoxanthine + Ammonia (R01244, EC 3.5.4.2). Catalysed by adenine deaminase: ade (K8354_12145).
  Adenine <=> Deoxyadenosine. Deoxyadenosine + Orthophosphate <=> Adenine + 2-Deoxy-D-ribose 1-phosphate (R02557, EC 2.4.2.1). Catalysed by purine-nucleoside phosphorylase: K8354_11855; purine-nucleoside phosphorylase: deoD.
  Deoxyadenosine => dAMP. ATP + Deoxyadenosine <=> ADP + dAMP (R02089, EC 2.7.1.76). Catalysed by deoxyadenosine/deoxycytidine kinase: K8354_00775.
  dAMP <=> dADP. ATP + dAMP <=> ADP + dADP (R01547, EC 2.7.4.3). Catalysed by adenylate kinase: K8354_12095.
  dAMP <=> Deoxyadenosine. dAMP + H2O <=> Deoxyadenosine + Orthophosphate (R02088, EC 3.1.3.5). Catalysed by 5'/3'-nucleotidase: surE.
  Deoxyinosine <=> Hypoxanthine. Deoxyinosine + Orthophosphate <=> Hypoxanthine + 2-Deoxy-D-ribose 1-phosphate (R02748, EC 2.4.2.1). Catalysed by purine-nucleoside phosphorylase: K8354_11855; purine-nucleoside phosphorylase: deoD.
  Adenosine <=> Adenine. Adenosine + Orthophosphate <=> Adenine + alpha-D-Ribose 1-phosphate (R01561, EC 2.4.2.1). Catalysed by purine-nucleoside phosphorylase: K8354_11855; purine-nucleoside phosphorylase: deoD.
  Xanthosine 5'-phosphate => Xanthosine. Xanthosine 5'-phosphate + H2O <=> Xanthosine + Orthophosphate (R02719, EC 3.1.3.5). Catalysed by 5'/3'-nucleotidase: surE.
  Xanthosine <=> Xanthine. Xanthosine + Orthophosphate <=> Xanthine + alpha-D-Ribose 1-phosphate (R02297, EC 2.4.2.1). Catalysed by purine-nucleoside phosphorylase: K8354_11855; purine-nucleoside phosphorylase: deoD.
  GMP => IMP. IMP + Ammonia + NADP+ <=> GMP + NADPH + H+ (R01134, EC 1.7.1.7). Catalysed by GMP reductase: K8354_06585.
  dGTP => dGMP. dGTP + H2O <=> dGMP + Diphosphate (R01855, EC 3.6.1.-). Catalysed by XTP/dITP diphosphohydrolase: K8354_06900.
  dGMP <=> Deoxyguanosine. dGMP + H2O <=> Deoxyguanosine + Orthophosphate (R01968, EC 3.1.3.5). Catalysed by 5'/3'-nucleotidase: surE.
  dGMP <=> dGDP. ATP + dGMP <=> ADP + dGDP (R02090, EC 2.7.4.8). Catalysed by guanylate kinase: gmk.
  N6-Succino-2-amino-2'-deoxyadenylate => dZMP. N6-Succino-2-amino-2'-deoxyadenylate <=> dZMP + Fumarate (R12851, EC 4.3.2.2). Catalysed by adenylosuccinate lyase: purB.
  dZMP => dZDP. dZMP + ATP <=> dZDP + ADP (R12852, EC 2.7.4.8). Catalysed by guanylate kinase: gmk.
  dZDP => dZTP. dZDP + ATP <=> dZTP + ADP (R12853, EC 2.7.4.6). Catalysed by nucleoside-diphosphate kinase: K8354_05410.
  Deoxyguanosine <=> Guanine. Deoxyguanosine + Orthophosphate <=> Guanine + 2-Deoxy-D-ribose 1-phosphate (R01969, EC 2.4.2.1). Catalysed by purine-nucleoside phosphorylase: K8354_11855; purine-nucleoside phosphorylase: deoD.
  dGTP => Deoxyguanosine. dGTP + H2O <=> Deoxyguanosine + Triphosphate (R01856, EC 3.1.5.1). Catalysed by dGTPase: K8354_11430.
  GTP => Guanosine 3'-diphosphate 5'-triphosphate. ATP + GTP <=> AMP + Guanosine 3'-diphosphate 5'-triphosphate (R00429, EC 2.7.6.5). Catalysed by GTP diphosphokinase / guanosine-3',5'-bis(diphosphate) 3'-diphosphatase: K8354_05255.
  Guanosine 3'-diphosphate 5'-triphosphate <=> Guanosine 3',5'-bis(diphosphate). Guanosine 3'-diphosphate 5'-triphosphate + H2O <=> Guanosine 3',5'-bis(diphosphate) + Orthophosphate (R03409, EC 3.6.1.11, 3.6.1.40). Catalysed by exopolyphosphatase / guanosine-5'-triphosphate,3'-diphosphate pyrophosphatase: K8354_02045.
  Guanosine 3',5'-bis(diphosphate) <=> GDP. Guanosine 3',5'-bis(diphosphate) + H2O <=> GDP + Diphosphate (R00336, EC 3.1.7.2). Catalysed by GTP diphosphokinase / guanosine-3',5'-bis(diphosphate) 3'-diphosphatase: K8354_05255.
  IDP <=> ITP. ATP + IDP <=> ADP + ITP (R00722, EC 2.7.4.6). Catalysed by nucleoside-diphosphate kinase: K8354_05410.
  ITP => IMP. ITP + H2O <=> IMP + Diphosphate (R00720, EC 3.6.1.66). Catalysed by XTP/dITP diphosphohydrolase: K8354_06900.
  alpha-D-Ribose 1-phosphate <=> D-Ribose 5-phosphate (R01057, EC 5.4.2.2). Catalysed by phosphoglucomutase: K8354_10675.
  XTP => Xanthosine 5'-phosphate. XTP + H2O <=> Xanthosine 5'-phosphate + Diphosphate (R02720, EC 3.6.1.66). Catalysed by XTP/dITP diphosphohydrolase: K8354_06900.
  dIDP <=> dITP. ATP + dIDP <=> ADP + dITP (R03530, EC 2.7.4.6). Catalysed by nucleoside-diphosphate kinase: K8354_05410.
  dITP => 2'-Deoxyinosine 5'-phosphate. dITP + H2O <=> 2'-Deoxyinosine 5'-phosphate + Diphosphate (R03531, EC 3.6.1.66). Catalysed by XTP/dITP diphosphohydrolase: K8354_06900.
  3'-AMP => Adenosine. 3'-AMP + H2O <=> Adenosine + Orthophosphate (R01562, EC 3.1.3.6). Catalysed by 5'/3'-nucleotidase: surE.
  Guanosine 3'-phosphate => Guanosine. Guanosine 3'-phosphate + H2O <=> Guanosine + Orthophosphate (R02148, EC 3.1.3.6). Catalysed by 5'/3'-nucleotidase: surE.
  Sulfate => Adenylyl sulfate. ATP + Sulfate <=> Diphosphate + Adenylyl sulfate (R00529, EC 2.7.7.4). Catalysed by sulfate adenylyltransferase subunit 1: K8354_09845; sulfate adenylyltransferase subunit 2: cysD (K8354_09850).
  Adenylyl sulfate => 3'-Phosphoadenylyl sulfate. ATP + Adenylyl sulfate <=> ADP + 3'-Phosphoadenylyl sulfate (R00509, EC 2.7.1.25). Catalysed by adenylylsulfate kinase: cysC (K8354_09855).

The pathway described above: Purine metabolism - Polaribacter litorisediminis
KEGG pathway plit00230
Class: Metabolism > Nucleotide metabolism

## Modules complete in this genome
  De novo purine biosynthesis, PRPP + glutamine => IMP (M00048)
  Adenine ribonucleotide biosynthesis, IMP => ADP,ATP (M00049)
  Guanine ribonucleotide biosynthesis, IMP => GDP,GTP (M00050)
  Deoxyribonucleotide biosynthesis, ADP/GDP/CDP/UDP => dATP/dGTP/dCTP/dUTP (M00053)
  PRPP biosynthesis, ribose-5P => PRPP (M00005)
